# Protein export - Eggerthella sp. YY7918
KEGG pathway eyy03060
Organism: Eggerthella sp. YY7918 (Prokaryotes > Bacteria > Actinomycetota > Eggerthella)
Projected from a reference pathway through KEGG orthologs, so not all of it need apply to this organism.
Class: Genetic Information Processing > Folding, sorting and degradation

[Genes]
SecY (EGYY_24260): preprotein translocase subunit SecY [K03076]
SecE (EGYY_10350): preprotein translocase subunit SecE [K03073]
SecG (EGYY_12940): preprotein translocase subunit [K03075]
EGYY_21350: hypothetical protein [K12257]
YidC_(BS) (EGYY_30340): preprotein translocase subunit YidC [K03217]
SecA (EGYY_19780): preprotein translocase subunit SecA [K03070; EC 7.4.2.8]
Ffh (EGYY_17160): signal recognition particle GTPase [K03106; EC 3.6.5.4]
EGYY_17220: hypothetical protein [K03110]
EGYY_07850: hypothetical protein [K03116]
EGYY_16650: hypothetical protein [K03116]
TatC (EGYY_26460): Sec-independent protein secretion pathway component TatC [K03118]
EGYY_17040: hypothetical protein [K03100; EC 3.4.21.89]
EGYY_14800: hypothetical protein [K03101; EC 3.4.23.36]
